Paraclostridium sordellii C173
==============================

Carbohydrate-active enzymes of this genome, by CAZy family (locus or protein name [GenBank protein]).
Taxonomy ID: 1505
Lineage: cellular organisms; Bacteria; Bacillati; Bacillota; Clostridia; Peptostreptococcales; Peptostreptococcaceae; Paraclostridium
Glycoside Hydrolases (GH) in 24 proteins; GlycosylTransferases (GT) in 32 proteins; Carbohydrate Esterases (CE) in 8 proteins; Carbohydrate-Binding Modules (CBM) in 5 proteins

GH2 (1): QJR36_09900 (EbgA) [WWU46354.1]
GH4 (3): QJR36_11595 [WWU49319.1]; QJR36_02565 [WWU48116.1]; QJR36_05325 [WWU48638.1]
GH13 (2): QJR36_06625 [WWU48886.1]; QJR36_16240 [WWU47573.1]
GH18 (1): QJR36_06980 [WWU48955.1]
GH23 (2): QJR36_02860 [WWU48167.1]; QJR36_13125 [WWU46982.1]
GH24 (1): QJR36_17625 [WWU49405.1]
GH33 (1): QJR36_09020 [WWU46189.1]
GH63 (1): QJR36_09825 [WWU46340.1]
GH73 (5): QJR36_02620 [WWU48126.1]; QJR36_04660 [WWU48506.1]; QJR36_04110 [WWU48404.1]; QJR36_09340 [WWU46251.1]; QJR36_07385 [WWU49033.1]
GH123 (1): QJR36_09495 [WWU46280.1]
GH151 (1): QJR36_10980 [WWU46565.1]
GH170 (1): QJR36_06435 [WWU48849.1]
GH190 (1): QJR36_15480 (SleC) [WWU47431.1]
GHnc (2): QJR36_02135 [WWU48036.1]; QJR36_04665 [WWU48507.1]
GT2 (11): QJR36_13040 [WWU46965.1]; QJR36_10015 [WWU46377.1]; QJR36_07965 [WWU49148.1]; QJR36_06480 [WWU48858.1]; QJR36_14800 [WWU47304.1]; QJR36_13050 [WWU46967.1]; QJR36_03590 [WWU48305.1]; QJR36_11080 [WWU46584.1]; QJR36_13495 [WWU47052.1]; QJR36_14740 [WWU47293.1]; QJR36_13945 [WWU47142.1]
GT4 (8): QJR36_10605 [WWU46493.1]; QJR36_16040 [WWU47533.1]; QJR36_13485 [WWU47050.1]; QJR36_13480 [WWU47049.1]; QJR36_13395 [WWU47033.1]; QJR36_13415 [WWU47037.1]; QJR36_10610 (fragment) [WWU46494.1]; QJR36_14730 (fragment) [WWU47291.1]
GT5 (1): QJR36_16250 (GlgA) [WWU47575.1]
GT26 (1): QJR36_14725 [WWU47290.1]
GT28 (3): QJR36_14465 (MurG) [WWU47240.1]; QJR36_12775 [WWU46914.1]; QJR36_00125 [WWU47729.1]
GT32 (1): QJR36_14735 [WWU47292.1]
GT35 (1): QJR36_16245 [WWU47574.1]
GT51 (3): QJR36_15065 [WWU47353.1]; QJR36_03740 [WWU48333.1]; QJR36_07420 [WWU49040.1]
GT119 (2): QJR36_02970 (RodA) [WWU48187.1]; QJR36_14470 (FtsW) [WWU47241.1]
GT121 (1): QJR36_13475 [WWU47048.1]
CE4 (7): QJR36_01770 [WWU47967.1]; QJR36_12865 [WWU46930.1]; QJR36_06945 (PdaA) [WWU48948.1]; QJR36_01710 [WWU47955.1]; QJR36_16660 [WWU47619.1]; QJR36_14285 [WWU47204.1]; QJR36_07035 [WWU48966.1]
CE9 (1): QJR36_02585 (NagA) [WWU48120.1]
CBM32+CBM32+CBM32+CBM51+CBM51 (1): QJR36_08070 [WWU49169.1]
CBM48 (1): QJR36_09545 [WWU46289.1]
CBM48+GH13 (1): QJR36_16265 (GlgB) [WWU47578.1]
CBM50 (1): QJR36_16700 [WWU47627.1]